MapMan bin: RNA biosynthesis > RNA polymerase II-dependent transcription > RNA polymerase-II assembly and nuclear import > nuclear import factor (RIMA)
Species: Tripterygium wilfordii
Database: MapMan bin assignment (PLAZA 5.0)
Identifier: 15.3.1.2
Parent bin: RNA biosynthesis > RNA polymerase II-dependent transcription > RNA polymerase-II assembly and nuclear import

Genes assigned to this bin (1):
- TWI38G0226
